MapMan bin: Vesicle trafficking > endocytic trafficking > ESCRT-mediated sorting > VPS4-VTA1 ESCRT-disassembly complex > ATPase component VPS4/SKD1
Species: Phyllostachys edulis
Database: MapMan bin assignment (PLAZA 5.0)
Identifier: 22.4.1.4.1
Parent bin: Vesicle trafficking > endocytic trafficking > ESCRT-mediated sorting > VPS4-VTA1 ESCRT-disassembly complex

Genes assigned to this bin (2):
- PH02Gene22187
- PH02Gene04103
